Peptidoglycan biosynthesis in Serpentinicella alkaliphila

Class: Cell wall biogenesis. Proteins placed by automatic annotation (unreviewed entries).

Member: D-alanine--D-alanine ligase (EC 6.3.2.4). Genes: ddl (EDD79_101621, A0A4R2TM94)
  2 D-alanine + ATP = D-alanyl-D-alanine + ADP + phosphate + H(+) [RHEA:11224]
Member: UDP-N-acetylmuramate dehydrogenase (EC 1.3.1.98). Genes: murB (EDD79_100318, A0A4R2UFT8)
  UDP-N-acetyl-alpha-D-muramate + NADP(+) = UDP-N-acetyl-3-O-(1-carboxyvinyl)-alpha-D-glucosamine + NADPH + H(+) [RHEA:12248]
Member: glutamate racemase (EC 5.1.1.3). Genes: murI (EDD79_100636, A0A4R2UAB8)
  L-glutamate = D-glutamate [RHEA:12813]
Member: UDP-N-acetylmuramoyl-L-alanine--D-glutamate ligase (EC 6.3.2.9). Genes: murD (EDD79_100176, A0A4R2TY52)
  UDP-N-acetyl-alpha-D-muramoyl-L-alanine + D-glutamate + ATP = UDP-N-acetyl-alpha-D-muramoyl-L-alanyl-D-glutamate + ADP + phosphate + H(+) [RHEA:16429]
Member: UDP-N-acetylglucosamine 1-carboxyvinyltransferase (EC 2.5.1.7). Genes: murA (EDD79_101751, A0A4R2THQ1), murA (EDD79_100173, A0A4R2UCJ9), murA (EDD79_101335, A0A4V2T3U4)
  phosphoenolpyruvate + UDP-N-acetyl-alpha-D-glucosamine = UDP-N-acetyl-3-O-(1-carboxyvinyl)-alpha-D-glucosamine + phosphate [RHEA:18681]
Member: UDP-N-acetylmuramate--L-alanine ligase (EC 6.3.2.8). Genes: murC (EDD79_10235, A0A4R2TF71)
  UDP-N-acetyl-alpha-D-muramate + L-alanine + ATP = UDP-N-acetyl-alpha-D-muramoyl-L-alanine + ADP + phosphate + H(+) [RHEA:23372]
Member: UDP-N-acetylmuramoyl-L-alanyl-D-glutamate--2,6-diaminopimelate ligase (EC 6.3.2.13). Genes: murE (EDD79_100179, A0A4R2U2G7)
  UDP-N-acetyl-alpha-D-muramoyl-L-alanyl-D-glutamate + meso-2,6-diaminopimelate + ATP = UDP-N-acetyl-alpha-D-muramoyl-L-alanyl-gamma-D-glutamyl-meso-2,6-diaminopimelate + ADP + phosphate + H(+) [RHEA:23676]
Member: peptidoglycan glycosyltransferase (EC 2.4.99.28). Genes: EDD79_10181 (A0A4R2TG51), rodA (EDD79_100645, A0A4R2TPS5)
  [GlcNAc-(1->4)-Mur2Ac(oyl-L-Ala-gamma-D-Glu-L-Lys-D-Ala-D-Ala)](n)-di-trans,octa-cis-undecaprenyl diphosphate + beta-D-GlcNAc-(1->4)-Mur2Ac(oyl-L-Ala-gamma-D-Glu-L-Lys-D-Ala-D-Ala)-di-trans,octa-cis-undecaprenyl diphosphate = [GlcNAc-(1->4)-Mur2Ac(oyl-L-Ala-gamma-D-Glu-L-Lys-D-Ala-D-Ala)](n+1)-di-trans,octa-cis-undecaprenyl diphosphate + di-trans,octa-cis-undecaprenyl diphosphate + H(+) [RHEA:23708]
Member: UDP-N-acetylmuramoyl-tripeptide--D-alanyl-D-alanine ligase (EC 6.3.2.10). Genes: murF (EDD79_100178, A0A4V2T577)
  D-alanyl-D-alanine + UDP-N-acetyl-alpha-D-muramoyl-L-alanyl-gamma-D-glutamyl-meso-2,6-diaminopimelate + ATP = UDP-N-acetyl-alpha-D-muramoyl-L-alanyl-gamma-D-glutamyl-meso-2,6-diaminopimeloyl-D-alanyl-D-alanine + ADP + phosphate + H(+) [RHEA:28374]
Member: phospho-N-acetylmuramoyl-pentapeptide-transferase (EC 2.7.8.13). Genes: mraY (EDD79_100177, A0A4R2UJL7)
  UDP-N-acetyl-alpha-D-muramoyl-L-alanyl-gamma-D-glutamyl-meso-2,6-diaminopimeloyl-D-alanyl-D-alanine + di-trans,octa-cis-undecaprenyl phosphate = di-trans,octa-cis-undecaprenyl diphospho-N-acetyl-alpha-D-muramoyl-L-alanyl-D-glutamyl-meso-2,6-diaminopimeloyl-D-alanyl-D-alanine + UMP [RHEA:28386]
Member: undecaprenyldiphospho-muramoylpentapeptide beta-N-acetylglucosaminyltransferase (EC 2.4.1.227). Genes: murG (EDD79_100174, A0A4R2TVH7)
  di-trans,octa-cis-undecaprenyl diphospho-N-acetyl-alpha-D-muramoyl-L-alanyl-D-glutamyl-meso-2,6-diaminopimeloyl-D-alanyl-D-alanine + UDP-N-acetyl-alpha-D-glucosamine = di-trans,octa-cis-undecaprenyl diphospho-[N-acetyl-alpha-D-glucosaminyl-(1->4)]-N-acetyl-alpha-D-muramoyl-L-alanyl-D-glutamyl-meso-2,6-diaminopimeloyl-D-alanyl-D-alanine + UDP + H(+) [RHEA:31227]
Other members. Genes: EDD79_10706 (A0A4R2SWI2), EDD79_103718 (A0A4R2T9U7), EDD79_10359 (A0A4R2TF39), EDD79_101414 (A0A4R2TG86), EDD79_101442 (A0A4R2TJQ0), EDD79_101277 (A0A4R2TKH5), EDD79_100686 (A0A4R2TPW3), EDD79_100152 (A0A4R2UCI1), EDD79_102010 (A0A4V2T3M2), murE (EDD79_1001263, A0A4V2T584)
